Glycine biosynthesis in Cochleicola gelatinilyticus

Class: Amino-acid biosynthesis. Proteins placed by automatic annotation (unreviewed entries).

Sub-pathway: glycine from L-serine
Step 1 of 1: glycine hydroxymethyltransferase (EC 2.1.2.1). Genes: glyA (ULVI_08135, A0A167HFI1)
  (6R)-5,10-methylene-5,6,7,8-tetrahydrofolate + glycine + H2O = (6S)-5,6,7,8-tetrahydrofolate + L-serine [RHEA:15481]
